Pathway: Nucleotide excision repair - Mumia qirimensis
KEGG pathway mqr03420
Organism: Mumia qirimensis (Prokaryotes > Bacteria > Actinomycetota > Mumia)
Genes are placed on KEGG's reference pathway by orthology. The organism may not use every step.
Only part of this genome's gene assignments is listed here.
Class: Genetic Information Processing > Replication and repair

## Genes
ligA (AB3M34_14795): DNA ligase (NAD+) [K01972; EC 6.5.1.2]
polA (AB3M34_09425): DNA polymerase I [K02335; EC 2.7.7.7]
AB3M34_06440: UvrD-helicase domain-containing protein [K03657; EC 5.6.2.4]
pcrA (AB3M34_18140): DNA helicase PcrA [K03657; EC 5.6.2.4]
uvrA (AB3M34_12195): excinuclease ABC subunit A [K03701]
uvrB (AB3M34_12255): excinuclease ABC subunit B [K03702]
uvrC (AB3M34_12185): excinuclease ABC subunit C [K03703]
mfd (AB3M34_05425): transcription-repair coupling factor (superfamily II helicase) [K03723; EC 5.6.2.4]
